AGORA2 Dorea longicatena ERR2230069: Glyoxylate and dicarboxylate metabolism
Organism: Dorea longicatena ERR2230069
7 reactions and 11 genes.

reaction | equation | compartment | EC | gene rule | PMID
Formate Dehydrogenase | Formate + Nicotinamide adenine dinucleotide => Carbon dioxide + Nicotinamide adenine dinucleotide - reduced | cytosol | 1.2.1.2 | ERR2230069.contigs.RAST.CDS.2829 | -
Glyoxylate Oxidase | glyoxylate + Water + Nicotinamide adenine dinucleotide => 2 proton + Nicotinamide adenine dinucleotide - reduced + oxalate(2-) | cytosol | - | ERR2230069.contigs.RAST.CDS.991 | -
lacaldehyde reductase (S-propane-1,2-diol forming) | proton + (S)-lactaldehyde + Nicotinamide adenine dinucleotide - reduced <=> (S)-propane-1,2-diol + Nicotinamide adenine dinucleotide | cytosol | 1.1.1.77 | ERR2230069.contigs.RAST.CDS.3334 | -
Phosphoglycolate Phosphatase | 2-phosphonatoglycolate(3-) + Water => glycolate + hydrogenphosphate | cytosol | 3.1.3.18 | ERR2230069.contigs.RAST.CDS.120 or ERR2230069.contigs.RAST.CDS.2702 | -
L(+)-tartrate dehydratase | L-tartrate => Water + Oxaloacetate | cytosol | 4.2.1.32 | (ERR2230069.contigs.RAST.CDS.1323 or ERR2230069.contigs.RAST.CDS.2243) or (ERR2230069.contigs.RAST.CDS.1324 or ERR2230069.contigs.RAST.CDS.2242) | -
tartronate semialdehyde reductase irreversible | 2-Hydroxy-3-oxopropanoate + proton + Nicotinamide adenine dinucleotide - reduced => D-glycerate + Nicotinamide adenine dinucleotide | cytosol | - | ERR2230069.contigs.RAST.CDS.1157 or ERR2230069.contigs.RAST.CDS.684 | -
tartronate semialdehyde reductase, NADP | 2-Hydroxy-3-oxopropanoate + proton + Nicotinamide adenine dinucleotide phosphate - reduced <=> D-glycerate + Nicotinamide adenine dinucleotide phosphate | cytosol | 1.1.1.60 | ERR2230069.contigs.RAST.CDS.1157 or ERR2230069.contigs.RAST.CDS.684 | -